Organism: Agelaius phoeniceus. Proteins placed by automatic annotation (unreviewed entries).

Sub-pathway: dimethylallyl diphosphate from isopentenyl diphosphate
Step 1 of 1: isopentenyl-diphosphate Delta-isomerase (EC 5.3.3.2). Genes: Idi1 (AGEPHO_R00526, A0A7K7JKE3)
  isopentenyl diphosphate = dimethylallyl diphosphate [RHEA:23284]

Pathway: dimethylallyl diphosphate biosynthesis (isoprenoid biosynthesis) in Agelaius phoeniceus.
